NADH dehydrogenase in Sphingobacterium lactis DSM 22361

Genome GCF_011046555.1 (Bacteroidota); 14 of 15 orthologous groups present.

- NuoB, NADH:ubiquinone oxidoreductase 20 kD subunit (chain B) or related Fe-S oxidoreductase (COG0377; EC 7.1.1.2): G6N79_RS00860 (WP_103904727.1, 170 aa), G6N79_RS04200 (WP_103905664.1, 184 aa)
- NuoD, NADH:ubiquinone oxidoreductase 49 kD subunit (chain D) (COG0649; EC 7.1.1.2): G6N79_RS04210 (WP_103905607.1, 411 aa), G6N79_RS08855 (WP_103907917.1, 397 aa)
- NuoK, NADH:ubiquinone oxidoreductase subunit 11 or 4L (chain K) (COG0713; EC 7.1.1.2): G6N79_RS00295 (WP_103907648.1, 101 aa), G6N79_RS04245 (WP_103905600.1, 109 aa)
- NuoA, NADH:ubiquinone oxidoreductase subunit 3 (chain A) (COG0838; EC 7.1.1.2): G6N79_RS00865 (WP_234993123.1, 180 aa), G6N79_RS04195 (WP_103905609.1, 126 aa)
- NuoJ, NADH:ubiquinone oxidoreductase subunit 6 (chain J) (COG0839; EC 7.1.1.2): G6N79_RS00290 (WP_103907647.1, 180 aa), G6N79_RS04240 (WP_103905601.1, 168 aa)
- NuoC, NADH:ubiquinone oxidoreductase 27 kD subunit (chain C) (COG0852; EC 7.1.1.2): G6N79_RS04205 (WP_103905608.1, 167 aa), G6N79_RS08850 (WP_103907916.1, 163 aa)
- NuoH, NADH:ubiquinone oxidoreductase subunit 1 (chain H) (COG1005; EC 7.1.1.2): G6N79_RS00280 (WP_103907645.1, 357 aa), G6N79_RS04230 (WP_103905603.1, 345 aa)
- NuoN, NADH:ubiquinone oxidoreductase subunit 2 (chain N) (COG1007; EC 7.1.1.2): G6N79_RS00310 (WP_103907651.1, 499 aa), G6N79_RS04260 (WP_103905597.1, 460 aa)
- NuoM, NADH:ubiquinone oxidoreductase subunit 4 (chain M) (COG1008; EC 7.1.1.2): G6N79_RS00305 (WP_103907650.1, 534 aa), G6N79_RS04255 (WP_103905598.1, 482 aa)
- NuoL, Membrane H+-translocase/NADH:ubiquinone oxidoreductase subunit 5 (chain L)/Multisubunit Na+/H+ antiporter, MnhA subunit (COG1009; EC 7.1.1.2): G6N79_RS00300 (WP_234993273.1, 663 aa), G6N79_RS01435 (WP_103904832.1, 769 aa), G6N79_RS04250 (WP_103905599.1, 640 aa)
- NuoG, NADH dehydrogenase/NADH:ubiquinone oxidoreductase 75 kD subunit (chain G) (COG1034; EC 7.1.1.2): G6N79_RS04225 (WP_103905604.1, 338 aa)
- NuoI, Formate hydrogenlyase subunit 6/NADH:ubiquinone oxidoreductase 23 kD subunit (chain I) (COG1143; EC 7.1.1.2): G6N79_RS00285 (WP_103907646.1, 187 aa), G6N79_RS04235 (WP_103905602.1, 175 aa)
- NuoF, NADH:ubiquinone oxidoreductase, NADH-binding 51 kD subunit (chain F) (COG1894; EC 7.1.1.2): G6N79_RS04220 (WP_103905605.1, 452 aa)
- NuoE, NADH:ubiquinone oxidoreductase 24 kD subunit (chain E) (COG1905; EC 7.1.1.2): G6N79_RS04215 (WP_103905606.1, 175 aa)
Not found in this genome: NDUFA12 (COG3761)
